MapMan bin: Photosynthesis > calvin cycle > fructose-1,6-bisphosphatase
Species: Chlamydomonas reinhardtii
Database: MapMan bin assignment (PLAZA 5.0)
Identifier: 1.2.6
Parent bin: Photosynthesis > calvin cycle

Genes assigned to this bin (1):
- CHLRE_12g510650v5 (uncharacterized protein)
